A KEGG organism pathway
Organism: Pseudomonas viridiflava (Prokaryotes > Bacteria > other Gammaproteobacteria > Pseudomonas)
The steps and any description are KEGG's general ones. This genome's genes are matched to them by orthology.
Only part of this genome's gene assignments is listed here.

Genes:
- rnc (CFBP1590__1339): Ribonuclease 3 [K03685; EC 3.1.26.3]
- CFBP1590_0910: hypothetical protein [K07178; EC 2.7.11.1]
- orn (CFBP1590__4772): oligoribonuclease [K13288; EC 3.1.-.-]

This pathway is Ribosome biogenesis in eukaryotes - Pseudomonas viridiflava.
KEGG pathway pvd03008
Class: Genetic Information Processing > Translation
